Organism: Spirodela polyrhiza
Source: MapMan bin assignment (PLAZA 5.0)

Genes assigned to this bin (3):
- Spipo1G0065300
- Spipo22G0014900
- Spipo23G0003300

MapMan bin: Solute transport > carrier-mediated transport > APC superfamily > AAAP family > auxin transporter (AUX/LAX)
Identifier: 24.2.3.4.5
Parent bin: Solute transport > carrier-mediated transport > APC superfamily > AAAP family
